Activation of APC/C and APC/C:Cdc20 mediated degradation of mitotic proteins

Organism: Bos taurus
Source: Reactome R-BTA-176814; GO: anaphase-promoting complex-dependent catabolic process (GO:0031145)

Inferred computationally, by protein orthology, from the curated human pathway; names of forms and residue numbers follow that pathway's proteins.

PMID: 15678131

Parent pathway: APC/C-mediated degradation of cell cycle proteins
Contains the pathways:
- APC/C:Cdc20 mediated degradation of mitotic proteins
- Phosphorylation of the APC/C

Genes (sub-pathways included) (64): A0A3Q1M862, ADRM1, ANAPC1, ANAPC10, ANAPC11, ANAPC15, ANAPC16, ANAPC2, ANAPC4, ANAPC5, ANAPC7, BUB1B, BUB3, CCNA1, CCNA2, CCNB1, CDC16, CDC20, CDC23, CDC26, CDC27, CDK1, G3N089, LOC780876, NEK2, PLK1, PSMA1, PSMA2, PSMA3, PSMA4, PSMA5, PSMA6, PSMA7, PSMB1, PSMB2, PSMB3, PSMB4, PSMB5, PSMB6, PSMB7, PSMC1, PSMC2, PSMC3, PSMC4, PSMC5, PSMC6, PSMD1, PSMD11, PSMD12, PSMD13, PSMD14, PSMD2, PSMD3, PSMD6, PSMD7, PSMD8, RPS27A, UBA52, UBB, UBC, UBE2C, UBE2D1, UBE2E1, UBE2S